MapMan bin: Cell cycle organisation > mitosis and meiosis > meiotic recombination > DNA strand exchange > HOP2-MND1 presynaptic filament stabilization complex > component MND1
Species: Daucus carota
Database: MapMan bin assignment (PLAZA 5.0)
Identifier: 13.3.5.4.5.1
Parent bin: Cell cycle organisation > mitosis and meiosis > meiotic recombination > DNA strand exchange > HOP2-MND1 presynaptic filament stabilization complex

Genes assigned to this bin (2):
- DCAR_024680
- DCAR_031970
